Cell cycle - Caulobacter - Thalassovita mediterranea
KEGG pathway tmd04112
Organism: Thalassovita mediterranea (Prokaryotes > Bacteria > Alphaproteobacteria > Thalassovita)
Projected from a reference pathway through KEGG orthologs, so not all of it need apply to this organism.
Class: Cellular Processes > Cell growth and death

Interactions and regulation (reference wiring, genes placed by orthology):
* KUV46_12375 [pleC]/KUV46_12865 [pleC] activates KUV46_14570 [pleD] by phosphorylation.
* KUV46_12375 [pleC]/KUV46_12865 [pleC] inhibits KUV46_14575 [divK] by dephosphorylation.
* KUV46_12375 [pleC]/KUV46_12865 [pleC] binds KUV46_11185 [divJ].
* KUV46_14575 [divK] inhibits KUV46_00390 [cckA].
* KUV46_00390 [cckA] activates KUV46_06690 [chpT] by phosphorylation.
* KUV46_06690 [chpT] activates KUV46_09895 [ctrA] by phosphorylation.
* KUV46_06690 [chpT] inhibits KUV46_04425 [cpdR] by phosphorylation.
* KUV46_09895 [ctrA] induces expression of KUV46_14575 [divK], hfaA, hfaB, KUV46_02115 [ftsQ], ftsZ, ftsA, KUV46_02150 [ftsW], murG, KUV46_01205 [ccrM], KUV46_05300 [flp]/KUV46_08290 [flp] and KUV46_14570 [pleD].
* KUV46_11185 [divJ] activates KUV46_14575 [divK] and KUV46_14570 [pleD] by phosphorylation.
* KUV46_03710 [dnaA] induces expression of KUV46_14745 [dnaB].
* lon inhibits KUV46_01205 [ccrM].
* The complex of KUV46_01855 [clpP]/KUV46_12835 [clpP] + clpX inhibits KUV46_09895 [ctrA].
* The complex of KUV46_01855 [clpP]/KUV46_12835 [clpP] + clpX inhibits KUV46_04425 [cpdR].

Genes:
* lon (KUV46_12845): endopeptidase La [K01338; EC 3.4.21.53]
* KUV46_01855: ATP-dependent Clp protease proteolytic subunit [K01358; EC 3.4.21.92]
* KUV46_12835: ATP-dependent Clp protease proteolytic subunit [K01358; EC 3.4.21.92]
* KUV46_03710: ATP-binding protein [K02313]
* KUV46_14745: replicative DNA helicase [K02314; EC 5.6.2.3]
* KUV46_14570: PleD family two-component system response regulator [K02488; EC 2.7.7.65]
* murG (KUV46_02145): undecaprenyldiphospho-muramoylpentapeptide beta-N-acetylglucosaminyltransferase [K02563; EC 2.4.1.227]
* KUV46_05300: Flp family type IVb pilin [K02651]
* KUV46_08290: Flp family type IVb pilin [K02651]
* ftsZ (KUV46_02105): cell division protein FtsZ [K03531]
* clpX (KUV46_12840): ATP-dependent Clp protease ATP-binding subunit ClpX [K03544]
* KUV46_02150: putative lipid II flippase FtsW [K03588; EC 2.4.99.28]
* KUV46_02115: cell division protein FtsQ/DivIB [K03589]
* ftsA (KUV46_02110): cell division protein FtsA [K03590]
* KUV46_12375: PAS-domain containing protein [K07716; EC 2.7.13.3]
* KUV46_12865: hypothetical protein [K07716; EC 2.7.13.3]
* KUV46_11185: HAMP domain-containing histidine kinase [K11357; EC 2.7.13.3]
* KUV46_14575: response regulator [K11443]
* KUV46_13570: RIP metalloprotease [K11749; EC 3.4.24.-]
* KUV46_01205: site-specific DNA-methyltransferase [K13581; EC 2.1.1.72]
* KUV46_09895: response regulator transcription factor [K13584]
* hfaA (KUV46_10135): holdfast attachment protein HfaA [K13585]
* hfaB (KUV46_10130): holdfast attachment protein HfaB [K13586]
* KUV46_00390: response regulator [K13587; EC 2.7.13.3]
* KUV46_06690: hypothetical protein [K13588]
* KUV46_04425: response regulator [K13589]
